Organism: Actinotignum schaalii CCUG 27420, genome GCF_000724605.1 (Actinomycetota); 11 of 18 orthologous groups of one pathway present.

- Pgi, Glucose-6-phosphate isomerase (COG0166; EC 5.3.1.9): FB03_RS03350 (WP_026429545.1, 551 aa)
  alpha-D-glucose 6-phosphate = beta-D-fructose 6-phosphate
- PfkA, 6-phosphofructokinase, ATP- or PPi-dependent (COG0205; EC 2.7.1.11;EC 2.7.1.90): FB03_RS01345 (WP_026428819.1, 404 aa), FB03_RS03355 (WP_035277276.1, 755 aa), FB03_RS06630 (WP_026428940.1, 379 aa)
  beta-D-fructose 6-phosphate + ATP = beta-D-fructose 1,6-bisphosphate + ADP + H(+); beta-D-fructose 6-phosphate + diphosphate = beta-D-fructose 1,6-bisphosphate + phosphate + H(+)
- RbsK, 6-phosphofructokinase, ribokinase family (COG0524; EC 2.7.1.11): FB03_RS00710 (WP_026428554.1, 317 aa), FB03_RS01100 (WP_026428775.1, 329 aa), FB03_RS02105 (WP_016442776.1, 368 aa), FB03_RS02190 (WP_026429363.1, 302 aa), FB03_RS04405 (WP_026428369.1, 355 aa), FB03_RS04650 (WP_081689981.1, 318 aa), FB03_RS05695 (WP_026428716.1, 312 aa), FB03_RS06245 (WP_026428876.1, 373 aa), FB03_RS06530 (WP_026428924.1, 322 aa), FB03_RS07065 (WP_026429006.1, 315 aa), FB03_RS08525 (WP_158319022.1, 349 aa)
  beta-D-fructose 6-phosphate + ATP = beta-D-fructose 1,6-bisphosphate + ADP + H(+)
- Fba, Fructose bisphosphate aldolase, class II (COG0191; EC 4.1.2.13): FB03_RS05795 (WP_257960156.1, 342 aa)
  beta-D-fructose 1,6-bisphosphate = D-glyceraldehyde 3-phosphate + dihydroxyacetone phosphate
- FbaB, Fructose bisphosphate aldolase, class IA (COG1830; EC 4.1.2.13): FB03_RS01095 (WP_236624531.1, 231 aa)
  beta-D-fructose 1,6-bisphosphate = D-glyceraldehyde 3-phosphate + dihydroxyacetone phosphate
- TpiA, Triosephosphate isomerase (COG0149; EC 5.3.1.1): FB03_RS02020 (WP_026429336.1, 258 aa)
  D-glyceraldehyde 3-phosphate = dihydroxyacetone phosphate
- GapA, Glyceraldehyde-3-phosphate dehydrogenase (COG0057; EC 1.2.1.12): FB03_RS02010 (WP_026429334.1, 335 aa)
  D-glyceraldehyde 3-phosphate + phosphate + NAD(+) = (2R)-3-phospho-glyceroyl phosphate + NADH + H(+)
- Pgk, 3-phosphoglycerate kinase (COG0126; EC 2.7.2.3): FB03_RS02015 (WP_026429335.1, 396 aa)
  (2R)-3-phosphoglycerate + ATP = (2R)-3-phospho-glyceroyl phosphate + ADP
- GpmA, Phosphoglycerate mutase, BPG-dependent (COG0588; EC 5.4.2.11): FB03_RS05030 (WP_016443345.1, 245 aa)
  (2R)-2-phosphoglycerate = (2R)-3-phosphoglycerate
- Eno, Enolase (COG0148; EC 4.2.1.11): FB03_RS04470 (WP_016443220.1, 426 aa)
  (2R)-2-phosphoglycerate = phosphoenolpyruvate + H2O
- PykF, Pyruvate kinase (COG0469; EC 2.7.1.40): FB03_RS01930 (WP_026429319.1, 476 aa)
  pyruvate + ATP = phosphoenolpyruvate + ADP + H(+)
Not found in this genome: Glk (COG0837), Hxk (COG5026), OxdD (COG2140), Pfk2 (COG4809), Fba1 (COG3588), GpmI (COG0696), ApgM (COG3635)

Pathway or system: Glycolysis.
